Organism: Homo sapiens
Evidence: text mining, prediction, high-throughput screens or automatic expansion of pathway diagrams; not curated as such by hand

Text-mined or predicted regulation:
- Transcription factors without a cited paper, each regulates transcription of [this gene product]: SETDB1 [ENCODE-proximal]

Intercellular roles and location: intracellular

Target: ZNF772
Identifier: Q68DY9
Protein name: Zinc finger protein 772